One subsystem of EMBL GEMs Cucumibacter marinus DSM 18995, a genome-scale metabolic model of Cucumibacter marinus DSM 18995: 23 reactions and 22 genes.
The model file names no subsystems; reactions are grouped by the subsystem or pathway that their identifiers have in BiGG, VMH, KEGG or MetaCyc, so a group may be only a fragment of its pathway.

reaction | equation | compartment | EC | gene rule | PMID
Adenylosuccinate synthase | L-Aspartate + GTP + IMP → N6-(1,2-Dicarboxyethyl)-AMP + GDP + 2 H+ + Phosphate | cytosol | 6.3.4.4 | WP_029040356.1 | -
Adenylsuccinate lyase | N6-(1,2-Dicarboxyethyl)-AMP ⇌ AMP + Fumarate | cytosol | 4.3.2.2 | WP_029040831.1 | -
Adenylosuccinate lyase | (S)-2-[5-Amino-1-(5-phospho-D-ribosyl)imidazole-4-carboxamido]succinate ⇌ 5-Amino-1-(5-Phospho-D-ribosyl)imidazole-4-carboxamide + Fumarate | cytosol | 4.3.2.2 | WP_029040831.1 | -
Phosphoribosylaminoimidazolecarboxamide formyltransferase | 10-Formyltetrahydrofolate + 5-Amino-1-(5-Phospho-D-ribosyl)imidazole-4-carboxamide ⇌ 5-Formamido-1-(5-phospho-D-ribosyl)imidazole-4-carboxamide + 5,6,7,8-Tetrahydrofolate | cytosol | 2.1.2.3 | WP_051332456.1 | -
IMP cyclohydrolase | H2O + IMP ⇌ 5-Formamido-1-(5-phospho-D-ribosyl)imidazole-4-carboxamide | cytosol | 3.5.4.10 | WP_051332456.1 | -
Phosphoribosylglycinamide formyltransferase | 10-Formyltetrahydrofolate + N1-(5-Phospho-D-ribosyl)glycinamide ⇌ N2-Formyl-N1-(5-phospho-D-ribosyl)glycinamide + H+ + 5,6,7,8-Tetrahydrofolate | cytosol | 2.1.2.2 | WP_029039852.1 | -
Phosphoribosylformylglycinamidine synthase | ATP + N2-Formyl-N1-(5-phospho-D-ribosyl)glycinamide + L-Glutamine + H2O → ADP + 2-(Formamido)-N1-(5-phospho-D-ribosyl)acetamidine + L-Glutamate + H+ + Phosphate | cytosol | 6.3.5.3 | WP_029040841.1 or WP_029040843.1 | -
Phosphoribosylaminoimidazole synthase | ATP + 2-(Formamido)-N1-(5-phospho-D-ribosyl)acetamidine → ADP + 5-amino-1-(5-phospho-D-ribosyl)imidazole + 2 H+ + Phosphate | cytosol | 6.3.3.1 | WP_029039853.1 | -
Aspartate carbamoyltransferase | L-Aspartate + Carbamoyl phosphate → N-Carbamoyl-L-aspartate + H+ + Phosphate | cytosol | 2.1.3.2 | WP_051332156.1 | -
Dihydroorotase | (S)-Dihydroorotate + H2O ⇌ N-Carbamoyl-L-aspartate + H+ | cytosol | 3.5.2.3 | WP_029039842.1 or WP_029041982.1 | -
CTP synthase (glutamine) | ATP + L-Glutamine + H2O + UTP → ADP + CTP + L-Glutamate + 2 H+ + Phosphate | cytosol | 6.3.4.2 | WP_029039953.1 | -
Dihydoorotic acid dehydrogenase (quinone8) | (S)-Dihydroorotate + Ubiquinone-8 → Orotate + Ubiquinol-8 | cytosol | - | WP_035872518.1 | -
Orotate phosphoribosyltransferase | Orotidine 5'-phosphate + Diphosphate ⇌ Orotate + 5-Phospho-alpha-D-ribose 1-diphosphate | cytosol | 2.4.2.10 | WP_029040246.1 | -
Glutamine phosphoribosyldiphosphate amidotransferase | L-Glutamine + H2O + 5-Phospho-alpha-D-ribose 1-diphosphate → L-Glutamate + Diphosphate + 5-Phospho-beta-D-ribosylamine | cytosol | 2.4.2.14 | WP_051332828.1 | -
Phosphoribosylglycinamide synthase | ATP + Glycine + 5-Phospho-beta-D-ribosylamine ⇌ ADP + N1-(5-Phospho-D-ribosyl)glycinamide + H+ + Phosphate | cytosol | 6.3.4.13 | WP_029039853.1 or WP_029041755.1 | -
Dihydroorotic acid (menaquinone-8) | (S)-Dihydroorotate + Menaquinone 8 → Menaquinol 8 + Orotate | cytosol | - | WP_035872518.1 | -
Dihydoorotic acid dehydrogenase  irreversible | (S)-Dihydroorotate + O2 → Hydrogen peroxide + Orotate | cytosol | 1.3.99.11 | WP_035872518.1 | -
IMP dehydrogenase | H2O + IMP + NAD+ → H+ + NADH + Xanthosine 5'-phosphate | cytosol | 1.1.1.205 | WP_029040415.1 or WP_029042484.1 | -
GMP synthase | ATP + Ammonium + Xanthosine 5'-phosphate → AMP + GMP + 2 H+ + Diphosphate | cytosol | 6.3.5.2 | WP_029041560.1 or WP_029042490.1 | -
Guanylate kinase  GMPdATP | DATP + GMP ⇌ DADP + GDP | cytosol | 2.7.4.8 | WP_029042745.1 | -
GMP synthase | ATP + L-Glutamine + H2O + Xanthosine 5'-phosphate → AMP + L-Glutamate + GMP + 2 H+ + Diphosphate | cytosol | 6.3.5.2 | WP_029041560.1 or WP_029042490.1 | -
Orotidine-5'-phosphate decarboxylase | H+ + Orotidine 5'-phosphate → CO2 + UMP | cytosol | 4.1.1.23 | WP_029041006.1 | -
Phosphoribosylaminoimidazolesuccinocarboxamide synthase | 5-amino-1-(5-phospho-D-ribosyl)imidazole-4-carboxylate + L-Aspartate + ATP → (S)-2-[5-Amino-1-(5-phospho-D-ribosyl)imidazole-4-carboxamido]succinate + ADP + H+ + Phosphate | cytosol | 6.3.2.6 | WP_029040838.1 | -

Genes: WP_029040831.1, WP_029040356.1, WP_051332456.1, WP_051332156.1, WP_029039953.1, WP_035872518.1, WP_029039842.1, WP_029041982.1, WP_029039852.1, WP_029042745.1, WP_051332828.1, WP_029041560.1, WP_029042490.1, WP_029040415.1, WP_029042484.1, WP_029041006.1, WP_029040246.1, WP_029039853.1, WP_029041755.1, WP_029040838.1, WP_029040841.1, WP_029040843.1

Subsystem: Purine and Pyrimidine Biosynthesis